NAD biosynthesis in Altererythrobacter epoxidivorans CGMCC 1.7731

Genome GCF_001281485.1 (Alphaproteobacteria); 7 of 9 orthologous groups present.

- NadB, Aspartate oxidase (COG0029; EC 1.4.3.16): AMC99_RS11185 (WP_061927956.1, 528 aa)
- NadA, Quinolinate synthase (COG0379; EC 2.5.1.72): AMC99_RS10005 (WP_061926172.1, 333 aa)
- NadC, Nicotinate-nucleotide pyrophosphorylase (COG0157; EC 2.4.2.19): AMC99_RS12060 (WP_061926866.1, 286 aa)
- NadD, Nicotinate mononucleotide adenylyltransferase (COG1057; EC 2.7.7.18): AMC99_RS12625 (WP_061927050.1, 213 aa)
- NadE, NAD+ synthase (COG0171; EC 6.3.1.5): AMC99_RS07780 (WP_061927832.1, 688 aa)
- PncC, Nicotinamide mononucleotide deamidase (COG1546; EC 3.5.1.42): AMC99_RS05805 (WP_083440102.1, 167 aa), AMC99_RS06630 (WP_061924445.1, 169 aa)
- NadR3, Ribosylnicotinamide kinase (COG3172; EC 2.7.1.22): AMC99_RS00025 (WP_061921162.1, 178 aa)
Not found in this genome: PncB (COG1488), NadR (COG1056)
